Organism: Salvia bowleyana
Source: MapMan bin assignment (PLAZA 5.0)

Genes assigned to this bin (1):
- SalBow2G2770

MapMan bin: Lipid metabolism > glycerolipid biosynthesis > phosphatidylcholine > phosphatidylcholine:diacylglycerol cholinephosphotransferase (PDCT)
Identifier: 5.2.5.7
Parent bin: Lipid metabolism > glycerolipid biosynthesis > phosphatidylcholine
